Valine, leucine and isoleucine degradation - Solibacillus silvestris StLB046
KEGG pathway siv00280
Organism: Solibacillus silvestris StLB046 (Prokaryotes > Bacteria > Bacilli > Solibacillus)
Genes are placed on KEGG's reference pathway by orthology. The organism may not use every step.
Class: Metabolism > Amino acid metabolism

[Leucine degradation, leucine => acetoacetate + acetyl-CoA (module M00036, partly present)]
1. L-Leucine <=> 4-Methyl-2-oxopentanoate. L-Leucine + 2-Oxoglutarate <=> 4-Methyl-2-oxopentanoate + L-Glutamate (R01090, EC 2.6.1.42). Catalysed by branched-chain amino acid aminotransferase: ywaA (SSIL_2829).
2. 4-Methyl-2-oxopentanoate + Enzyme N6-(lipoyl)lysine => [Dihydrolipoyllysine-residue (2-methylpropanoyl)transferase] S-(3-methylbutanoyl)dihydrolipoyllysine. 4-Methyl-2-oxopentanoate + Thiamin diphosphate <=> 3-Methyl-1-hydroxybutyl-ThPP + CO2 (R07601, EC 1.2.4.4). Catalysed by 2-oxoisovalerate dehydrogenase E1 component subunit alpha: SSIL_1715; 2-oxoisovalerate dehydrogenase E1 component subunit beta: SSIL_1716. Then: 3-Methyl-1-hydroxybutyl-ThPP + Enzyme N6-(lipoyl)lysine <=> [Dihydrolipoyllysine-residue (2-methylpropanoyl)transferase] S-(3-methylbutanoyl)dihydrolipoyllysine + Thiamin diphosphate (R07602, EC 1.2.4.4). Catalysed by 2-oxoisovalerate dehydrogenase E1 component subunit alpha: SSIL_1715; 2-oxoisovalerate dehydrogenase E1 component subunit beta: SSIL_1716.
3. [Dihydrolipoyllysine-residue (2-methylpropanoyl)transferase] S-(3-methylbutanoyl)dihydrolipoyllysine => 3-Methylbutanoyl-CoA + Enzyme N6-(dihydrolipoyl)lysine. 3-Methylbutanoyl-CoA + Enzyme N6-(dihydrolipoyl)lysine <=> CoA + [Dihydrolipoyllysine-residue (2-methylpropanoyl)transferase] S-(3-methylbutanoyl)dihydrolipoyllysine (R04097, EC 2.3.1.168). Catalysed by 2-oxoisovalerate dehydrogenase E2 component (dihydrolipoyl transacylase): SSIL_1717.
4. Enzyme N6-(dihydrolipoyl)lysine => Enzyme N6-(lipoyl)lysine. Enzyme N6-(dihydrolipoyl)lysine + NAD+ <=> Enzyme N6-(lipoyl)lysine + NADH + H+ (R07618, EC 1.8.1.4). Catalysed by dihydrolipoyl dehydrogenase: SSIL_1714, SSIL_2691, SSIL_3151.
5. From the product of step 3: 3-Methylbutanoyl-CoA => 3-Methylcrotonyl-CoA. 3-Methylbutanoyl-CoA + FAD <=> 3-Methylcrotonyl-CoA + FADH2 (R04095, EC 1.3.8.7). Catalysed by acyl-CoA dehydrogenase: SSIL_0088, SSIL_0604, SSIL_2632, SSIL_2866.
6. 3-Methylcrotonyl-CoA => 3-Methylglutaconyl-CoA. Reaction R04138. No gene is listed for this step.
7. 3-Methylglutaconyl-CoA <=> (S)-3-Hydroxy-3-methylglutaryl-CoA. Reaction R02085. No gene is listed for this step.
8. (S)-3-Hydroxy-3-methylglutaryl-CoA => Acetoacetate. (S)-3-Hydroxy-3-methylglutaryl-CoA <=> Acetyl-CoA + Acetoacetate (R01360, EC 4.1.3.4). Catalysed by hydroxymethylglutaryl-CoA lyase: SSIL_0087.

[Propanoyl-CoA metabolism, propanoyl-CoA => succinyl-CoA (module M00741, partly present)]
1. Propanoyl-CoA => (S)-Methylmalonyl-CoA. ATP + Propanoyl-CoA + HCO3- <=> ADP + Orthophosphate + (S)-Methylmalonyl-CoA (R01859, EC 6.4.1.3). Catalysed by propionyl-CoA carboxylase beta subunit: SSIL_1723.
2. (S)-Methylmalonyl-CoA <=> (R)-Methylmalonyl-CoA. (R)-Methylmalonyl-CoA <=> (S)-Methylmalonyl-CoA (R02765, EC 5.1.99.1). Catalysed by methylmalonyl-CoA/ethylmalonyl-CoA epimerase: SSIL_1722.
3. (R)-Methylmalonyl-CoA <=> Succinyl-CoA (R00833, EC 5.4.99.2). Catalysed by methylmalonyl-CoA mutase: SSIL_1718.

[Further reactions]
* L-Leucine <=> 4-Methyl-2-oxopentanoate. L-Leucine + H2O + NAD+ <=> 4-Methyl-2-oxopentanoate + Ammonia + NADH + H+ (R01088, EC 1.4.1.9). Catalysed by leucine dehydrogenase: SSIL_1713.
* 3-Methyl-2-oxobutanoic acid + Thiamin diphosphate => 2-Methyl-1-hydroxypropyl-ThPP. 3-Methyl-2-oxobutanoic acid + Thiamin diphosphate <=> 2-Methyl-1-hydroxypropyl-ThPP + CO2 (R07599, EC 1.2.4.4). Catalysed by 2-oxoisovalerate dehydrogenase E1 component subunit alpha: SSIL_1715; 2-oxoisovalerate dehydrogenase E1 component subunit beta: SSIL_1716.
* 2-Methyl-1-hydroxypropyl-ThPP + Enzyme N6-(lipoyl)lysine <=> [Dihydrolipoyllysine-residue (2-methylpropanoyl)transferase] S-(2-methylpropanoyl)dihydrolipoyllysine + Thiamin diphosphate (R07600, EC 1.2.4.4). Catalysed by 2-oxoisovalerate dehydrogenase E1 component subunit alpha: SSIL_1715; 2-oxoisovalerate dehydrogenase E1 component subunit beta: SSIL_1716.
* (S)-3-Methyl-2-oxopentanoic acid + Thiamin diphosphate => 2-Methyl-1-hydroxybutyl-ThPP. (S)-3-Methyl-2-oxopentanoic acid + Thiamin diphosphate <=> 2-Methyl-1-hydroxybutyl-ThPP + CO2 (R07603, EC 1.2.4.4). Catalysed by 2-oxoisovalerate dehydrogenase E1 component subunit alpha: SSIL_1715; 2-oxoisovalerate dehydrogenase E1 component subunit beta: SSIL_1716.
* Enzyme N6-(lipoyl)lysine + 2-Methyl-1-hydroxybutyl-ThPP => [Dihydrolipoyllysine-residue (2-methylpropanoyl)transferase] S-(2-methylbutanoyl)dihydrolipoyllysine + Thiamin diphosphate. 2-Methyl-1-hydroxybutyl-ThPP + Enzyme N6-(lipoyl)lysine <=> [Dihydrolipoyllysine-residue (2-methylpropanoyl)transferase] S-(2-methylbutanoyl)dihydrolipoyllysine + Thiamin diphosphate (R07604, EC 1.2.4.4). Catalysed by 2-oxoisovalerate dehydrogenase E1 component subunit alpha: SSIL_1715; 2-oxoisovalerate dehydrogenase E1 component subunit beta: SSIL_1716.
* [Dihydrolipoyllysine-residue (2-methylpropanoyl)transferase] S-(2-methylbutanoyl)dihydrolipoyllysine => (S)-2-Methylbutanoyl-CoA + Enzyme N6-(dihydrolipoyl)lysine. (S)-2-Methylbutanoyl-CoA + Enzyme N6-(dihydrolipoyl)lysine <=> CoA + [Dihydrolipoyllysine-residue (2-methylpropanoyl)transferase] S-(2-methylbutanoyl)dihydrolipoyllysine (R03174, EC 2.3.1.168). Catalysed by 2-oxoisovalerate dehydrogenase E2 component (dihydrolipoyl transacylase): SSIL_1717.
* (S)-2-Methylbutanoyl-CoA => 2-Methylbut-2-enoyl-CoA. (S)-2-Methylbutanoyl-CoA + Acceptor <=> 2-Methylbut-2-enoyl-CoA + Reduced acceptor (R03172, EC 1.3.8.1, 1.3.8.7). Catalysed by butyryl-CoA dehydrogenase: SSIL_3404; acyl-CoA dehydrogenase: SSIL_0088, SSIL_0604, SSIL_2632, SSIL_2866.
* 2-Methylacetoacetyl-CoA => Propanoyl-CoA + Acetyl-CoA. Propanoyl-CoA + Acetyl-CoA <=> CoA + 2-Methylacetoacetyl-CoA (R00927, EC 2.3.1.16). Catalysed by acetyl-CoA acyltransferase: SSIL_1033, SSIL_2633.
* Acetyl-CoA <=> Acetoacetyl-CoA. 2 Acetyl-CoA <=> CoA + Acetoacetyl-CoA (R00238, EC 2.3.1.16, 2.3.1.9). Catalysed by acetyl-CoA C-acetyltransferase: SSIL_1843, SSIL_2631, SSIL_2798, SSIL_3407; acetyl-CoA acyltransferase: SSIL_1033, SSIL_2633.
* [Dihydrolipoyllysine-residue (2-methylpropanoyl)transferase] S-(2-methylpropanoyl)dihydrolipoyllysine => 2-Methylpropanoyl-CoA + Enzyme N6-(dihydrolipoyl)lysine. 2-Methylpropanoyl-CoA + Enzyme N6-(dihydrolipoyl)lysine <=> CoA + [Dihydrolipoyllysine-residue (2-methylpropanoyl)transferase] S-(2-methylpropanoyl)dihydrolipoyllysine (R02662, EC 2.3.1.168). Catalysed by 2-oxoisovalerate dehydrogenase E2 component (dihydrolipoyl transacylase): SSIL_1717.
* 2-Methylpropanoyl-CoA => 2-Methylprop-2-enoyl-CoA. 2-Methylpropanoyl-CoA + Acceptor <=> 2-Methylprop-2-enoyl-CoA + Reduced acceptor (R02661, EC 1.3.8.1, 1.3.8.7). Catalysed by butyryl-CoA dehydrogenase: SSIL_3404; acyl-CoA dehydrogenase: SSIL_0088, SSIL_0604, SSIL_2632, SSIL_2866.
* (S)-Methylmalonate semialdehyde => Methylmalonate. (S)-Methylmalonate semialdehyde + NAD+ + H2O <=> Methylmalonate + NADH + H+ (R03869, EC 1.2.1.3). Catalysed by aldehyde dehydrogenase (NAD+): SSIL_1761, SSIL_1880, SSIL_2519, SSIL_3201.
* Acetoacetate <=> Acetoacetyl-CoA. Succinyl-CoA + Acetoacetate <=> Succinate + Acetoacetyl-CoA (R00410, EC 2.8.3.5). Catalysed by 3-oxoacid CoA-transferase subunit A: scoA (SSIL_2459), scoA (SSIL_3536); 3-oxoacid CoA-transferase subunit B: scoB (SSIL_2460), SSIL_3535.
* L-Valine <=> 3-Methyl-2-oxobutanoic acid. L-Valine + 2-Oxoglutarate <=> 3-Methyl-2-oxobutanoic acid + L-Glutamate (R01214, EC 2.6.1.42). Catalysed by branched-chain amino acid aminotransferase: ywaA.
* L-Valine <=> 3-Methyl-2-oxobutanoic acid. L-Valine + H2O + NAD+ <=> 3-Methyl-2-oxobutanoic acid + Ammonia + NADH + H+ (R01434, EC 1.4.1.9). Catalysed by leucine dehydrogenase: SSIL_1713.
* 2-Methyl-3-oxopropanoate => Propanoyl-CoA. 2-Methyl-3-oxopropanoate + CoA + NAD+ <=> Propanoyl-CoA + CO2 + NADH + H+ (R00922, EC 1.2.1.27). Catalysed by malonate-semialdehyde dehydrogenase (acetylating) / methylmalonate-semialdehyde dehydrogenase: mmsA (SSIL_0758).
* L-Isoleucine <=> (S)-3-Methyl-2-oxopentanoic acid. L-Isoleucine + 2-Oxoglutarate <=> (S)-3-Methyl-2-oxopentanoic acid + L-Glutamate (R02199, EC 2.6.1.42). Catalysed by branched-chain amino acid aminotransferase: ywaA.

[Compounds on the reference map, across all species]
Acetyl-CoA; Thiamin diphosphate; Succinyl-CoA; Propanoyl-CoA; L-Leucine; 3-Methyl-2-oxobutanoic acid; Acetoacetate; L-Valine; 4-Methyl-2-oxopentanoate; Acetoacetyl-CoA; 2-Methyl-3-oxopropanoate; (S)-3-Hydroxy-3-methylglutaryl-CoA; L-Isoleucine; 2-Methylpropanoyl-CoA; (S)-3-Methyl-2-oxopentanoic acid; (S)-Methylmalonyl-CoA; (R)-3-Amino-2-methylpropanoate; (R)-Methylmalonyl-CoA; Methylmalonate; 3-Methylbutanoyl-CoA; 3-Methylcrotonyl-CoA; 3-Methylglutaconyl-CoA; L-3-Aminoisobutanoate; 2-Methylacetoacetyl-CoA; 2-Methylbut-2-enoyl-CoA; 2-Methylprop-2-enoyl-CoA; (2S,3S)-3-Hydroxy-2-methylbutanoyl-CoA; Branched chain fatty acid; 3-Hydroxyisovaleryl-CoA; (S)-3-Hydroxyisobutyryl-CoA; (S)-3-Hydroxyisobutyrate; (S)-Methylmalonate semialdehyde; Enzyme N6-(lipoyl)lysine; Enzyme N6-(dihydrolipoyl)lysine; 3-Methyl-1-hydroxybutyl-ThPP; [Dihydrolipoyllysine-residue (2-methylpropanoyl)transferase] S-(3-methylbutanoyl)dihydrolipoyllysine; 2-Methyl-1-hydroxypropyl-ThPP; [Dihydrolipoyllysine-residue (2-methylpropanoyl)transferase] S-(2-methylpropanoyl)dihydrolipoyllysine; 2-Methyl-1-hydroxybutyl-ThPP; [Dihydrolipoyllysine-residue (2-methylpropanoyl)transferase] S-(2-methylbutanoyl)dihydrolipoyllysine; (S)-2-Methylbutanoyl-CoA; 3-Hydroxyisovalerate

[Related pathways]
* Citrate cycle (TCA cycle); Pyrimidine metabolism; Valine, leucine and isoleucine biosynthesis; Propanoate metabolism; Terpenoid backbone biosynthesis
